Organism: Daucus carota
Source: MapMan bin assignment (PLAZA 5.0)

Genes assigned to this bin (19):
DCAR_001205, DCAR_002812, DCAR_003353, DCAR_004066, DCAR_004067, DCAR_005807, DCAR_008033, DCAR_010886, DCAR_012782, DCAR_018328, DCAR_022149, DCAR_024237, DCAR_024569, DCAR_024897, DCAR_026655, DCAR_026663, DCAR_026796, DCAR_028064, DCAR_030529

MapMan bin: Phytohormone action > signalling peptides > CRP (cysteine-rich-peptide) category > RALF/RALFL-peptide activity > RALF/RALFL-precursor polypeptide
Identifier: 11.10.2.4.1
Parent bin: Phytohormone action > signalling peptides > CRP (cysteine-rich-peptide) category > RALF/RALFL-peptide activity
